MapMan bin: Phytohormone action > brassinosteroid > perception and signal transduction > transcription factor (BES/BZR)
Species: Zoysia japonica ssp. nagirizaki
Database: MapMan bin assignment (PLAZA 5.0)
Identifier: 11.3.2.4
Parent bin: Phytohormone action > brassinosteroid > perception and signal transduction

Genes assigned to this bin (9):
Zjn_sc00011.1.g05940.1.am.mk Zjn_sc00047.1.g02120.1.am.mk Zjn_sc00018.1.g00080.1.sm.mkhc Zjn_sc00045.1.g00030.1.am.mk Zjn_sc00026.1.g01570.1.sm.mkhc Zjn_sc00008.1.g07470.1.sm.mkhc Zjn_sc00043.1.g03540.1.sm.mkhc Zjn_sc00001.1.g05780.1.sm.mk Zjn_sc00008.1.g09950.1.am.mk
